heme a biosynthesis

Organism: Vitis vinifera
Source: GrapeCyc enzyme list, placed on PMN pathways by enzyme name (computationally predicted pathway/genome database)

Identifier: PWY-7856
Pathway class: Heme Biosynthesis
Linked pathways: protoheme -> heme b biosynthesis II (oxygen-independent) -> heme b biosynthesis I (aerobic)
Evidence in the reference record: experimental

Steps:
1. protoheme + (2E,6E)-farnesyl diphosphate + H2O => ferroheme o + diphosphate (EC 2.5.1.141; HEMEOSYN-RXN)
   enzyme: heme o biosynthesis, encoded by Vitvi15g00440
2. ferroheme o + H2O + an oxidized electron carrier => ferroheme i + a reduced two electron carrier (RXN-18428)
   enzyme: heme a synthase, encoded by Vitvi19g00767
3. ferroheme i + H2O + an oxidized electron carrier => hydroxyferroheme i + a reduced two electron carrier (RXN-18430)
   enzyme: heme a synthase, encoded by Vitvi19g00767
4. hydroxyferroheme i => ferroheme a + H2O (RXN-18431; spontaneous)

Genes (2): Vitvi15g00440, Vitvi19g00767
